Fatty acid degradation - Cornus florida (flowering dogwood)
KEGG pathway cflo00071
Organism: Cornus florida (flowering dogwood) (Eukaryotes > Plants > Eudicots > Dogwood family)
Projected from a reference pathway through KEGG orthologs, so not all of it need apply to this organism.
Only part of this genome's gene assignments is listed here.
Class: Metabolism > Lipid metabolism

[beta-Oxidation (module M00087, complete in this genome)]
(1) Palmitoyl-CoA => trans-Hexadec-2-enoyl-CoA. Palmitoyl-CoA + FAD <=> trans-Hexadec-2-enoyl-CoA + FADH2 (R01279, EC 1.3.8.7). Catalysed by acyl-CoA dehydrogenase: 132293933.
(2) trans-Hexadec-2-enoyl-CoA <=> (S)-3-Hydroxyhexadecanoyl-CoA. (S)-3-Hydroxyhexadecanoyl-CoA <=> trans-Hexadec-2-enoyl-CoA + H2O (R04738, EC 4.2.1.17). Catalysed by enoyl-CoA hydratase: 132291130.
(3) (S)-3-Hydroxyhexadecanoyl-CoA <=> 3-Oxopalmitoyl-CoA. Reaction R04737.
(4) 3-Oxopalmitoyl-CoA <=> Tetradecanoyl-CoA + Acetyl-CoA. Reaction R03991.
(5) Tetradecanoyl-CoA => trans-Tetradec-2-enoyl-CoA. Tetradecanoyl-CoA + FAD <=> trans-Tetradec-2-enoyl-CoA + FADH2 (R03990, EC 1.3.8.7). Catalysed by acyl-CoA dehydrogenase: 132293933.
(6) trans-Tetradec-2-enoyl-CoA <=> (S)-3-Hydroxytetradecanoyl-CoA. (S)-3-Hydroxytetradecanoyl-CoA <=> trans-Tetradec-2-enoyl-CoA + H2O (R04740, EC 4.2.1.17). Catalysed by enoyl-CoA hydratase: 132291130.
(7) (S)-3-Hydroxytetradecanoyl-CoA <=> 3-Oxotetradecanoyl-CoA. Reaction R04739.
(8) 3-Oxotetradecanoyl-CoA <=> Lauroyl-CoA + Acetyl-CoA. Reaction R03858.
(9) Lauroyl-CoA => 2-trans-Dodecenoyl-CoA. Lauroyl-CoA + FAD <=> 2-trans-Dodecenoyl-CoA + FADH2 (R03857, EC 1.3.8.7). Catalysed by acyl-CoA dehydrogenase: 132293933.
(10) 2-trans-Dodecenoyl-CoA <=> (S)-3-Hydroxydodecanoyl-CoA. (S)-3-Hydroxydodecanoyl-CoA <=> 2-trans-Dodecenoyl-CoA + H2O (R04170, EC 4.2.1.17). Catalysed by enoyl-CoA hydratase: 132291130.
(11) (S)-3-Hydroxydodecanoyl-CoA <=> 3-Oxododecanoyl-CoA. Reaction R04741.
(12) 3-Oxododecanoyl-CoA <=> Decanoyl-CoA + Acetyl-CoA. Reaction R04742.
(13) Decanoyl-CoA => trans-Dec-2-enoyl-CoA. Decanoyl-CoA + FAD <=> trans-Dec-2-enoyl-CoA + FADH2 (R04754, EC 1.3.8.7). Catalysed by acyl-CoA dehydrogenase: 132293933.
(14) trans-Dec-2-enoyl-CoA <=> (S)-Hydroxydecanoyl-CoA. (S)-Hydroxydecanoyl-CoA <=> trans-Dec-2-enoyl-CoA + H2O (R04744, EC 4.2.1.17). Catalysed by enoyl-CoA hydratase: 132291130.
(15) (S)-Hydroxydecanoyl-CoA <=> 3-Oxodecanoyl-CoA. Reaction R04743.
(16) 3-Oxodecanoyl-CoA <=> Octanoyl-CoA + Acetyl-CoA. Reaction R03778.
(17) Octanoyl-CoA => trans-Oct-2-enoyl-CoA. Octanoyl-CoA + FAD <=> trans-Oct-2-enoyl-CoA + FADH2 (R03777, EC 1.3.8.7). Catalysed by acyl-CoA dehydrogenase: 132293933.
(18) trans-Oct-2-enoyl-CoA <=> (S)-3-Hydroxyoctanoyl-CoA. (S)-3-Hydroxyoctanoyl-CoA <=> trans-Oct-2-enoyl-CoA + H2O (R04746, EC 4.2.1.17). Catalysed by enoyl-CoA hydratase: 132291130.
(19) (S)-3-Hydroxyoctanoyl-CoA <=> 3-Oxooctanoyl-CoA. Reaction R04745.
(20) 3-Oxooctanoyl-CoA <=> Hexanoyl-CoA + Acetyl-CoA. Reaction R04747.
(21) Hexanoyl-CoA => trans-Hex-2-enoyl-CoA. Hexanoyl-CoA + FAD <=> trans-Hex-2-enoyl-CoA + FADH2 (R04751, EC 1.3.8.7). Catalysed by acyl-CoA dehydrogenase: 132293933.
(22) trans-Hex-2-enoyl-CoA <=> (S)-Hydroxyhexanoyl-CoA. (S)-Hydroxyhexanoyl-CoA <=> trans-Hex-2-enoyl-CoA + H2O (R04749, EC 4.2.1.17). Catalysed by enoyl-CoA hydratase: 132291130.
(23) (S)-Hydroxyhexanoyl-CoA <=> 3-Oxohexanoyl-CoA. Reaction R04748.
(24) 3-Oxohexanoyl-CoA <=> Butanoyl-CoA + Acetyl-CoA. Acetyl-CoA + Butanoyl-CoA <=> CoA + 3-Oxohexanoyl-CoA (R01177, EC 2.3.1.9). Catalysed by acetyl-CoA C-acetyltransferase: 132307497.
(25) Butanoyl-CoA => Crotonoyl-CoA. Butanoyl-CoA + FAD <=> FADH2 + Crotonoyl-CoA (R01175, EC 1.3.8.7). Catalysed by acyl-CoA dehydrogenase: 132293933.
(26) Crotonoyl-CoA <=> (S)-3-Hydroxybutanoyl-CoA. (S)-3-Hydroxybutanoyl-CoA <=> Crotonoyl-CoA + H2O (R03026, EC 4.2.1.17). Catalysed by enoyl-CoA hydratase: 132291130.
(27) (S)-3-Hydroxybutanoyl-CoA <=> Acetoacetyl-CoA. Reaction R01975.
(28) Acetoacetyl-CoA <=> Acetyl-CoA. 2 Acetyl-CoA <=> CoA + Acetoacetyl-CoA (R00238, EC 2.3.1.9). Catalysed by acetyl-CoA C-acetyltransferase: 132307497.

[Further reactions]
  Primary alcohol <=> Aldehyde. Primary alcohol + NAD+ <=> Aldehyde + NADH + H+ (R00623, EC 1.1.1.1). Catalysed by S-(hydroxymethyl)glutathione dehydrogenase / alcohol dehydrogenase: 132306700.
  Fatty acid => omega-Hydroxy fatty acid. Fatty acid + Oxygen + [Reduced NADPH---hemoprotein reductase] <=> omega-Hydroxy fatty acid + [Oxidized NADPH---hemoprotein reductase] + H2O (R01348, EC 1.14.14.80). Catalysed by long-chain fatty acid omega-monooxygenase: 132307176; long-chain fatty acid omega-monooxygenase: 132302857.

[Modules complete in this genome]
  beta-Oxidation (M00087)
